Organism: Mycolicibacterium llatzerense. Proteins placed by automatic annotation (unreviewed entries).

Sub-pathway: iminoaspartate from L-aspartate (oxidase route)
Step 1 of 1: L-aspartate oxidase (EC 1.4.3.16). Genes: TL10_13705 (A0A0D1L6C0)
  L-aspartate + O2 = iminosuccinate + H2O2 [RHEA:25876]

Sub-pathway: nicotinate D-ribonucleotide from nicotinate
Step 1 of 1: nicotinate phosphoribosyltransferase (EC 6.3.4.21). Genes: TL10_01480 (A0A0D1LR48)
  5-phospho-alpha-D-ribose 1-diphosphate + nicotinate + ATP + H2O = nicotinate beta-D-ribonucleotide + ADP + phosphate + diphosphate [RHEA:36163]

Sub-pathway: quinolinate from iminoaspartate
Step 1 of 1: quinolinate synthase (EC 2.5.1.72). Genes: nadA (TL10_13710, A0A0D1LK86)
  iminosuccinate + dihydroxyacetone phosphate = quinolinate + phosphate + 2 H2O + H(+) [RHEA:25888]

Sub-pathway: nicotinate D-ribonucleotide from quinolinate
Step 1 of 1: nicotinate-nucleotide diphosphorylase (carboxylating) (EC 2.4.2.19). Genes: TL10_13700 (A0A0D1JV15)
  nicotinate beta-D-ribonucleotide + CO2 + diphosphate = quinolinate + 5-phospho-alpha-D-ribose 1-diphosphate + 2 H(+) [RHEA:12733]

Sub-pathway: deamido-NAD(+) from nicotinate D-ribonucleotide
Step 1 of 1: nicotinate-nucleotide adenylyltransferase (EC 2.7.7.18). Genes: nadD (TL10_08060, A0A0D1L9R3)
  nicotinate beta-D-ribonucleotide + ATP + H(+) = deamido-NAD(+) + diphosphate [RHEA:22860]

Sub-pathway: NAD(+) from deamido-NAD(+) (L-Gln route)
Step 1 of 1: NAD(+) synthase (glutamine-hydrolyzing) (EC 6.3.5.1). Genes: nadE (TL10_24045, A0A0D1IYZ5)
  deamido-NAD(+) + L-glutamine + ATP + H2O = L-glutamate + AMP + diphosphate + NAD(+) + H(+) [RHEA:24384]

Pathway: NAD(+) biosynthesis (cofactor biosynthesis) in Mycolicibacterium llatzerense.
